Pathway: Phenylalanine metabolism - Thiothrix litoralis
KEGG pathway tlo00360
Organism: Thiothrix litoralis (Prokaryotes > Bacteria > other Gammaproteobacteria > Thiothrix)
Genes are placed on KEGG's reference pathway by orthology. The organism may not use every step.
Class: Metabolism > Amino acid metabolism

## Reactions
  trans-Cinnamate => cis-3-(3-Carboxyethenyl)-3,5-cyclohexadiene-1,2-diol. trans-Cinnamate + Oxygen + NADH + H+ <=> cis-3-(3-Carboxyethenyl)-3,5-cyclohexadiene-1,2-diol + NAD+ (R06783, EC 1.14.12.19). Catalysed by 3-phenylpropionate/trans-cinnamate dioxygenase ferredoxin component: J9253_13950.
  4-Hydroxy-2-oxopentanoate => Acetaldehyde. Acetaldehyde + Pyruvate <=> 4-Hydroxy-2-oxopentanoate (R00750, EC 4.1.3.39). Catalysed by 4-hydroxy 2-oxovalerate aldolase: J9253_15850.
  Phenylpropanoate => cis-3-(Carboxy-ethyl)-3,5-cyclo-hexadiene-1,2-diol. Phenylpropanoate + Oxygen + NADH + H+ <=> cis-3-(Carboxy-ethyl)-3,5-cyclo-hexadiene-1,2-diol + NAD+ (R06782, EC 1.14.12.19). Catalysed by 3-phenylpropionate/trans-cinnamate dioxygenase ferredoxin component: J9253_13950.
  Phenylpyruvate <=> L-Phenylalanine. L-Phenylalanine + 2-Oxoglutarate <=> Phenylpyruvate + L-Glutamate (R00694, EC 2.6.1.1, 2.6.1.9). Catalysed by aspartate aminotransferase: J9253_06965; histidinol-phosphate aminotransferase: J9253_02115, J9253_03090.
  D-Phenylalanine => Phenylpyruvate. D-Phenylalanine + H2O + Quinone <=> Phenylpyruvate + Ammonia + Hydroquinone (R01374, EC 1.4.5.1). Catalysed by D-amino-acid dehydrogenase: J9253_07210.
  L-Phenylalanine => 2-Phenylacetamide. L-Phenylalanine + Oxygen <=> 2-Phenylacetamide + CO2 (R00698, EC 1.11.1.21). Catalysed by catalase-peroxidase: katG (J9253_11015).

## Compounds on the reference map, across all species
Pyruvate; Acetyl-CoA; Succinate; L-Phenylalanine; L-Tyrosine; Acetaldehyde; Succinyl-CoA; Fumarate; Phenylpyruvate; trans-Cinnamate; Benzoyl-CoA; Phenylacetyl-CoA; 2-Hydroxy-2,4-pentadienoate; Phenylacetaldehyde; 4-Hydroxyphenylacetate; 3-(2-Hydroxyphenyl)propanoate; trans-2-Hydroxycinnamate; alpha-Oxo-benzeneacetic acid; 3-Oxoadipyl-CoA; D-Phenylalanine; 2-Phenylacetamide; 2-Hydroxy-3-phenylpropenoate; N-Acetyl-L-phenylalanine; 4-Hydroxy-2-oxopentanoate; 3-(2,3-Dihydroxyphenyl)propanoate; Phenylacetylglutamine; 2-Hydroxy-6-oxonona-2,4-diene-1,9-dioate; Phenethylamine; 3-Hydroxyphenylacetate; Phenylacetylglycine; Phenyllactate; Phenylpropanoate; 2-Hydroxyphenylacetate; Phenylethyl alcohol; 2,6-Dihydroxyphenylacetate; Phenylacetic acid; 3-(3-Hydroxyphenyl)propanoic acid; cis-3-(Carboxy-ethyl)-3,5-cyclo-hexadiene-1,2-diol; trans-3-Hydroxycinnamate; cis-3-(3-Carboxyethenyl)-3,5-cyclohexadiene-1,2-diol; trans-2,3-Dihydroxycinnamate; 2-Hydroxy-6-ketononatrienedioate; 5-Carboxy-2-pentenoyl-CoA; (3S)-3-Hydroxyadipyl-CoA; Phenylglyoxylyl-CoA; 3-Oxo-5,6-dehydrosuberyl-CoA; 3-Oxo-5,6-dehydrosuberyl-CoA semialdehyde; 2-Oxepin-2(3H)-ylideneacetyl-CoA; 2-(1,2-Epoxy-1,2-dihydrophenyl)acetyl-CoA; Polyporic acid; Ascocorynin

## Related pathways
  Glycolysis / Gluconeogenesis; Citrate cycle (TCA cycle); Tyrosine metabolism; Benzoate degradation; Phenylalanine, tyrosine and tryptophan biosynthesis
